Tricarboxylic acid cycle in Salmonirosea aquatica

Class: Carbohydrate metabolism. Proteins placed by automatic annotation (unreviewed entries).

Sub-pathway: oxaloacetate from (S)-malate (quinone route)
Step 1 of 1: malate dehydrogenase (quinone) (EC 1.1.5.4). Genes: mqo (GBK04_17600, A0A7C9FSF8)
  (S)-malate + a quinone = a quinol + oxaloacetate [RHEA:46012]

Sub-pathway: isocitrate from oxaloacetate
Step 1 of 2: citrate synthase (unknown stereospecificity) (EC 2.3.3.16); citrate (Si)-synthase (EC 2.3.3.1). Genes: GBK04_24190 (A0A7C9BFG2)
  oxaloacetate + acetyl-CoA + H2O = citrate + CoA + H(+) [RHEA:16845]
Step 2 of 2: aconitate hydratase (EC 4.2.1.3). Genes: GBK04_24815 (A0A7C9FQ84)
  citrate = D-threo-isocitrate [RHEA:10336]

Sub-pathway: succinate from succinyl-CoA (ligase route)
Step 1 of 1: succinate--CoA ligase (ADP-forming) (EC 6.2.1.5); succinate--CoA ligase (GDP-forming) (EC 6.2.1.4). Genes: sucD (GBK04_20650, A0A7C9BJQ0), sucC (GBK04_24010, A0A7C9FB42)
  succinate + ATP + CoA = succinyl-CoA + ADP + phosphate [RHEA:17661]
  GTP + succinate + CoA = succinyl-CoA + GDP + phosphate [RHEA:22120]
